AGORA2 Enterococcus avium ATCC 14025: Peptide metabolism
Organism: Enterococcus avium ATCC 14025
18 reactions and 8 genes.

reaction | equation | compartment | EC | gene rule | PMID
Hydrolysis of L-alanyl-L-aspartate | L-alanyl-L-aspartate + H2O <-> L-alanine + L-aspartate | cytosol | 3.4.11.23 | (g.29873.CDS.2020 or g.29873.CDS.793) or (g.29873.CDS.735 or g.29873.CDS.864 or g.29873.CDS.2671 or g.29873.CDS.512 or g.29873.CDS.878) or g.29873.CDS.1018 or g.29873.CDS.1018 | -
Hydrolysis of L-alanyl-L-glutamine | L-alanyl-L-glutamine + H2O <-> L-alanine + L-glutamine | cytosol | 3.4.11.23 | (g.29873.CDS.2020 or g.29873.CDS.793) or (g.29873.CDS.735 or g.29873.CDS.864 or g.29873.CDS.878 or g.29873.CDS.512 or g.29873.CDS.2671) or g.29873.CDS.1018 or g.29873.CDS.1018 | -
Hydrolysis of L-alanyl-L-glutamate | L-alanyl-L-glutamate + H2O <-> L-alanine + L-glutamate | cytosol | 3.4.11.23 | (g.29873.CDS.793 or g.29873.CDS.2020) or (g.29873.CDS.864 or g.29873.CDS.878 or g.29873.CDS.2671 or g.29873.CDS.512 or g.29873.CDS.735) or g.29873.CDS.1018 or g.29873.CDS.1018 | -
Hydrolysis of L-alanylglycine | L-alanylglycine + H2O <-> L-alanine + Glycine | cytosol | 3.4.11.23 | (g.29873.CDS.2020 or g.29873.CDS.793) or (g.29873.CDS.735 or g.29873.CDS.864 or g.29873.CDS.878 or g.29873.CDS.512 or g.29873.CDS.2671) or g.29873.CDS.1018 or g.29873.CDS.1018 | -
Hydrolysis of L-alanyl-L-histidine | L-alanyl-L-histidine + H2O <-> L-alanine + L-histidine | cytosol | 3.4.11.23 | (g.29873.CDS.793 or g.29873.CDS.2020) or (g.29873.CDS.878 or g.29873.CDS.512 or g.29873.CDS.2671 or g.29873.CDS.864 or g.29873.CDS.735) or g.29873.CDS.1018 or g.29873.CDS.1018 | -
Hydrolysis of L-alanyl-L-leucine | L-alanyl-L-leucine + H2O <-> L-alanine + L-leucine | cytosol | 3.4.11.23 | (g.29873.CDS.793 or g.29873.CDS.2020) or (g.29873.CDS.878 or g.29873.CDS.2671 or g.29873.CDS.512 or g.29873.CDS.864 or g.29873.CDS.735) or g.29873.CDS.1018 or g.29873.CDS.1018 | -
Hydrolysis of L-alanyl-L-threonine | L-alanyl-L-threonine + H2O <-> L-alanine + L-threonine | cytosol | 3.4.11.23 | (g.29873.CDS.793 or g.29873.CDS.2020) or (g.29873.CDS.735 or g.29873.CDS.512 or g.29873.CDS.2671 or g.29873.CDS.878 or g.29873.CDS.864) or g.29873.CDS.1018 or g.29873.CDS.1018 | -
Hydrolysis of L-methionyl-L-alanine | H2O + L-methionyl-L-alanine <-> L-alanine + L-methionine | cytosol | 3.4.11.23 | (g.29873.CDS.2020 or g.29873.CDS.793) or (g.29873.CDS.2671 or g.29873.CDS.512 or g.29873.CDS.878 or g.29873.CDS.864 or g.29873.CDS.735) or g.29873.CDS.1018 or g.29873.CDS.1018 | -
Hydrolysis of Glycyl-L-methionine | Glycyl-L-methionine + H2O <-> Glycine + L-methionine | cytosol | 3.4.11.23 | (g.29873.CDS.793 or g.29873.CDS.2020) or (g.29873.CDS.735 or g.29873.CDS.864 or g.29873.CDS.878 or g.29873.CDS.512 or g.29873.CDS.2671) or g.29873.CDS.1018 or g.29873.CDS.1018 | -
Hydrolysis of Glycyl-L-asparagine | Glycyl-L-asparagine + H2O <-> L-asparagine + Glycine | cytosol | 3.4.11.23 | (g.29873.CDS.793 or g.29873.CDS.2020) or (g.29873.CDS.2671 or g.29873.CDS.512 or g.29873.CDS.878 or g.29873.CDS.864 or g.29873.CDS.735) or g.29873.CDS.1018 or g.29873.CDS.1018 | -
Hydrolysis of Glycyl-L-aspartate | Glycyl-L-aspartate + H2O <-> L-aspartate + Glycine | cytosol | 3.4.11.23 | (g.29873.CDS.2020 or g.29873.CDS.793) or (g.29873.CDS.735 or g.29873.CDS.864 or g.29873.CDS.878 or g.29873.CDS.2671 or g.29873.CDS.512) or g.29873.CDS.1018 or g.29873.CDS.1018 | -
Hydrolysis of Glycyl-L-glutamine | Glycyl-L-glutamine + H2O <-> L-glutamine + Glycine | cytosol | 3.4.11.23 | (g.29873.CDS.2020 or g.29873.CDS.793) or (g.29873.CDS.735 or g.29873.CDS.864 or g.29873.CDS.512 or g.29873.CDS.2671 or g.29873.CDS.878) or g.29873.CDS.1018 or g.29873.CDS.1018 | -
Hydrolysis of Glycyl-L-glutamate | Glycyl-L-glutamate + H2O <-> L-glutamate + Glycine | cytosol | 3.4.11.23 | (g.29873.CDS.793 or g.29873.CDS.2020) or (g.29873.CDS.864 or g.29873.CDS.878 or g.29873.CDS.2671 or g.29873.CDS.512 or g.29873.CDS.735) or g.29873.CDS.1018 or g.29873.CDS.1018 | -
Hydrolysis of Glycylleucine | Glycylleucine + H2O <-> Glycine + L-leucine | cytosol | 3.4.11.2 | (g.29873.CDS.793 or g.29873.CDS.2020) or (g.29873.CDS.735 or g.29873.CDS.878 or g.29873.CDS.2671 or g.29873.CDS.512 or g.29873.CDS.864) or g.29873.CDS.1018 or g.29873.CDS.1018 | -
Hydrolysis of Glycylphenylalanine | Glycylphenylalanine + H2O <-> Glycine + L-phenylalanine | cytosol | 3.4.11.2 | (g.29873.CDS.2020 or g.29873.CDS.793) or (g.29873.CDS.735 or g.29873.CDS.878 or g.29873.CDS.2671 or g.29873.CDS.512 or g.29873.CDS.864) or g.29873.CDS.1018 or g.29873.CDS.1018 | -
Hydrolysis of Prolylglycine | Glycylproline + H2O <-> Glycine + L-proline | cytosol | 3.4.13.18 | (g.29873.CDS.793 or g.29873.CDS.2020) or (g.29873.CDS.864 or g.29873.CDS.878 or g.29873.CDS.2671 or g.29873.CDS.512 or g.29873.CDS.735) or g.29873.CDS.1018 or g.29873.CDS.1018 | -
Hydrolysis of Glycyl-L-tyrosine | Glycyl-L-tyrosine + H2O <-> Glycine + L-tyrosine | cytosol | 3.4.11.23 | (g.29873.CDS.2020 or g.29873.CDS.793) or (g.29873.CDS.735 or g.29873.CDS.878 or g.29873.CDS.2671 or g.29873.CDS.512 or g.29873.CDS.864) or g.29873.CDS.1018 or g.29873.CDS.1018 | -
Gly-Cys aminopeptidase | Gly-Cys + H2O -> L-cysteine + Glycine | cytosol | - | (g.29873.CDS.2020 or g.29873.CDS.793) or (g.29873.CDS.735 or g.29873.CDS.864 or g.29873.CDS.512 or g.29873.CDS.2671 or g.29873.CDS.878) or g.29873.CDS.1018 or g.29873.CDS.1018 | -

Genes: g.29873.CDS.2020, g.29873.CDS.793, g.29873.CDS.735, g.29873.CDS.864, g.29873.CDS.2671, g.29873.CDS.512, g.29873.CDS.878, g.29873.CDS.1018